Organism: Oligella urethralis DNF00040. Proteins placed by automatic annotation (unreviewed entries).

Sub-pathway: dinitrogen from nitrate
Step 2 of 4: nitrite reductase (NO-forming) (EC 1.7.2.1). Genes: HMPREF2130_09615 (A0A096B4F1)
  nitric oxide + Fe(III)-[cytochrome c] + H2O = Fe(II)-[cytochrome c] + nitrite + 2 H(+) [RHEA:15233]
Step 4 of 4: nitrous-oxide reductase (EC 1.7.2.4). Genes: nosZ (HMPREF2130_07460, A0A095Z6G4)
  N2 + 2 Fe(III)-[cytochrome c] + H2O = nitrous oxide + 2 Fe(II)-[cytochrome c] + 2 H(+) [RHEA:43108]

Pathway: nitrate reduction (denitrification) (nitrogen metabolism) in Oligella urethralis DNF00040.
